Organism: Cytospora schulzeri. Proteins placed by automatic annotation (unreviewed entries).

Sub-pathway: L-alanine and anthranilate from L-kynurenine
Step 1 of 1: kynureninase (EC 3.7.1.3). Genes: BNA5 (VMCG_10628, A0A423VA11)
  L-kynurenine + H2O = anthranilate + L-alanine + H(+) [RHEA:16813]
  3-hydroxy-L-kynurenine + H2O = 3-hydroxyanthranilate + L-alanine + H(+) [RHEA:25143]

Pathway: L-kynurenine degradation (amino-acid degradation) in Cytospora schulzeri.
